Ubiquinone biosynthesis in Candidatus Filomicrobium marinum strain Y

Genome GCF_000981545.1 (Alphaproteobacteria); 4 of 9 orthologous groups present.

- UbiA, 4-hydroxybenzoate polyprenyltransferase (COG0382; EC 2.5.1.39): YBN1229_RS00795 (WP_046475507.1, 324 aa)
  an all-trans-polyprenyl diphosphate + 4-hydroxybenzoate = a 4-hydroxy-3-(all-trans-polyprenyl)benzoate + diphosphate
- UbiH, 2-polyprenyl-6-methoxyphenol hydroxylase (COG0654; EC 1.14.13.240): YBN1229_RS04725 (WP_046477094.1, 412 aa), YBN1229_RS14315 (WP_046478583.1, 412 aa), YBN1229_RS14750 (WP_046478520.1, 420 aa), YBN1229_RS18020 (WP_046479543.1, 394 aa)
  a 2-(all-trans-polyprenyl)phenol + NADPH + O2 + H(+) = a 3-(all-trans-polyprenyl)benzene-1,2-diol + NADP(+) + H2O
- AarF, Probable protein kinase of UbiI (COG0661): YBN1229_RS05855 (WP_046477351.1, 530 aa), YBN1229_RS10665 (WP_046478293.1, 468 aa)
- UbiG, 2-polyprenyl-6-hydroxyphenol methylase (COG2227; EC 2.1.1.222): YBN1229_RS05710 (WP_046477335.1, 254 aa), YBN1229_RS14540 (WP_152025002.1, 263 aa), YBN1229_RS16700 (WP_244464953.1, 354 aa)
  a 3-(all-trans-polyprenyl)benzene-1,2-diol + S-adenosyl-L-methionine = a 2-methoxy-6-(all-trans-polyprenyl)phenol + S-adenosyl-L-homocysteine + H(+)
Not found in this genome: UbiC (COG3161), UbiD (COG0043), UbiX (COG0163), COQ7 (COG2941), COQ4 (COG5031)
